GMP biosynthesis in Actinocrispum wychmicini

Class: Purine metabolism. Proteins placed by automatic annotation (unreviewed entries).

Sub-pathway: GMP from XMP (L-Gln route)
Step 1 of 1: GMP synthase (glutamine-hydrolyzing) (EC 6.3.5.2). Genes: guaA (EV192_1011234, A0A4R2K1A4)
  XMP + L-glutamine + ATP + H2O = GMP + L-glutamate + AMP + diphosphate + 2 H(+) [RHEA:11680]
